Nitrotoluene degradation - Martelella lutilitoris
KEGG pathway mlut00633
Organism: Martelella lutilitoris (Prokaryotes > Bacteria > Alphaproteobacteria > Martelella)
Genes are placed on KEGG's reference pathway by orthology. The organism may not use every step.
Class: Metabolism > Xenobiotics biodegradation and metabolism

Reactions
  Trinitrotoluene => 4-Hydroxylamino-2,6-dinitrotoluene. Trinitrotoluene + 2 NADPH + 2 H+ <=> 4-Hydroxylamino-2,6-dinitrotoluene + 2 NADP+ + H2O (R08014, EC 1.-.-.-). Catalysed by N-ethylmaleimide reductase: JET14_05715.
  Trinitrotoluene => 4-Hydroxylamino-2,6-dinitrotoluene. Trinitrotoluene + 2 NADH + 2 H+ <=> 4-Hydroxylamino-2,6-dinitrotoluene + 2 NAD+ + H2O (R08017, EC 1.-.-.-). Catalysed by N-ethylmaleimide reductase: JET14_05715.
  Trinitrotoluene => 2-Hydroxylamino-4,6-dinitrotoluene. Trinitrotoluene + 2 NADH + 2 H+ <=> 2-Hydroxylamino-4,6-dinitrotoluene + 2 NAD+ + H2O (R08042, EC 1.-.-.-). Catalysed by N-ethylmaleimide reductase: JET14_05715.
